One subsystem of EMBL GEMs Bacillus plakortidis DSM 19153, a genome-scale metabolic model of Bacillus plakortidis DSM 19153: 26 reactions and 17 genes.
The model file names no subsystems; reactions are grouped by the subsystem or pathway that their identifiers have in BiGG, VMH, KEGG or MetaCyc, so a group may be only a fragment of its pathway.

1. 1 2 dihydroxy 3 keto 5 methylthiopentene dioxygenase  2 keto 4 methylthiobutyrate
   O2 + 1 2 dihydroxy 3 keto 5 methylthiopentene → Formate + 2-keto-4-methylthiobutyrate  (cytosol)
   Genes: WP_055737258.1

2. Homoserine O trans acetylase, EC 2.3.1.31
   Acetyl-CoA + L-Homoserine ⇌ CoA + O Acetyl L homoserine  (cytosol)
   Genes: WP_038480502.1

3. O acetylhomoserine  thiol  lyase, EC 2.5.1.49
   Hydrogen sulfide + O Acetyl L homoserine → Acetate + H+ + L-Homocysteine  (cytosol)
   Genes: WP_038479440.1

4. Homocysteine S-methyltransferase, EC 2.1.1.10
   S-Adenosyl-L-methionine + L-Homocysteine → S-Adenosyl-L-homocysteine + H+ + L-Methionine  (cytosol)
   Genes: WP_055736093.1

5. S-adenosylhomocysteine nucleosidase, EC 3.2.2.9
   S-Adenosyl-L-homocysteine + H2O → Adenine + S-Ribosyl-L-homocysteine  (cytosol)
   Genes: WP_055737384.1 or WP_078440213.1

6. S-ribosylhomocysteine cleavage enzyme, EC 4.4.1.21
   S-Ribosyl-L-homocysteine → 4,5-dihydroxy-2,3-pentanedione + L-Homocysteine  (cytosol)
   Genes: WP_038482360.1

7. 4,5-dihydroxy-2,3-pentanedione cyclization (spontaneous)
   4,5-dihydroxy-2,3-pentanedione → (2R,4S)-2-methyl-2,4-dihydroxydihydrofuran-3-one  (cytosol)
   Genes: none (spontaneous)

8. (2R,4S)-2-methyl-2,3,3,4-tetrahydroxytetrahydrofuran synthesis (spontaneous)
   H2O + (2R,4S)-2-methyl-2,4-dihydroxydihydrofuran-3-one → (2R,4S)-2-methyl-2,3,3,4-tetrahydroxytetrahydrofuran  (cytosol)
   Genes: none (spontaneous)

9. Homocysteine Methyltransferase, EC 2.1.1.10
   L-Homocysteine + S-Methyl-L-methionine → H+ + 2 L-Methionine  (cytosol)
   Genes: WP_055736093.1

10. Methionine adenosyltransferase, EC 2.5.1.6
   ATP + H2O + L-Methionine → S-Adenosyl-L-methionine + Phosphate + Diphosphate  (cytosol)
   Genes: WP_055736184.1

11. Cytosine 5 methyltransferase, EC 2.1.1.37
   S-Adenosyl-L-methionine + Cytosine ⇌ S-Adenosyl-L-homocysteine + H+ + 5-Methylcytosine  (cytosol)

12. Methionine g lyase, EC 4.4.1.11
   H2O + L-Methionine → 2-Oxobutanoate + Ammonium + Methanethiol  (cytosol)
   Genes: WP_055736543.1

13. Methionine oxidation (spontaneous)
   Hydrogen peroxide + L-Methionine → H2O + L-Methionine Sulfoxide  (cytosol)
   Genes: none (spontaneous)

14. L-methionine-S-oxide reductase, EC 1.8.4.14
   L-Methionine Sulfoxide + Reduced thioredoxin → H2O + L-Methionine + Oxidized thioredoxin  (cytosol)
   Genes: WP_055737706.1 or (WP_038484260.1 and WP_055737706.1) or (WP_055737627.1 and WP_055737706.1)

15. Methionine oxidation 2 (spontaneous)
   Hydrogen peroxide + L-Methionine → H2O + L-methionine-R-sulfoxide  (cytosol)
   Genes: none (spontaneous)

16. L-methionine-R-sulfoxide reductase, EC 1.8.4.14
   L-methionine-R-sulfoxide + Reduced thioredoxin → H2O + L-Methionine + Oxidized thioredoxin  (cytosol)
   Genes: WP_055737706.1

17. Methionine synthase, EC 2.1.1.13
   5-Methyltetrahydrofolate + L-Homocysteine → H+ + L-Methionine + 5,6,7,8-Tetrahydrofolate  (cytosol)
   Genes: WP_055737303.1 or WP_055737642.1

18. METS, EC 2.1.1.13
   5-Methyltetrahydrofolate + L-Homocysteine → L-Methionine + 5,6,7,8-Tetrahydrofolate  (cytosol)
   Genes: WP_055737642.1

19. Metb1, EC 2.5.1.48
   L-Cysteine + O Acetyl L homoserine → Acetate + L-Cystathionine + H+  (cytosol)
   Genes: WP_038479440.1

20. Cystathionine g lyase, EC 4.4.1.1
   L-Cystathionine + H2O → 2-Oxobutanoate + L-Cysteine + Ammonium  (cytosol)
   Genes: WP_038479440.1 or WP_055737762.1

21. O-succinylhomoserine lyase (L-cysteine), EC 2.5.1.48
   L-Cysteine + O-Succinyl-L-homoserine → L-Cystathionine + H+ + Succinate  (cytosol)
   Genes: WP_038479440.1 or WP_055737762.1

22. Cystathionine b-lyase, EC 4.4.1.8
   L-Cystathionine + H2O → L-Homocysteine + Ammonium + Pyruvate  (cytosol)
   Genes: WP_038482126.1 or WP_055736543.1

23. Homoserine O-succinyltransferase, EC 2.3.1.46
   L-Homoserine + Succinyl-CoA → CoA + O-Succinyl-L-homoserine  (cytosol)
   Genes: WP_038480502.1

24. O succinylhomoserine lyase  H2S, EC 2.5.1.-, 2.5.1.48
   Hydrogen sulfide + O-Succinyl-L-homoserine → L-Homocysteine + Succinate  (cytosol)
   Genes: WP_038480315.1

25. O-succinylhomoserine lyase (H2S), EC 2.5.1.48
   Hydrogen sulfide + O-Succinyl-L-homoserine → H+ + L-Homocysteine + Succinate  (cytosol)
   Genes: WP_038479440.1 or WP_055737762.1

26. O succinylhomoserine lyase  elimination   reversible, EC 4.2.99.9
   H2O + O-Succinyl-L-homoserine → 2-Oxobutanoate + H+ + Ammonium + Succinate  (cytosol)
   Genes: WP_038479440.1 or WP_038480315.1 or WP_055737762.1

Genes: WP_055737384.1, WP_078440213.1, WP_038479440.1, WP_055737762.1, WP_038482126.1, WP_055736543.1, WP_055737258.1, WP_055736093.1, WP_038480502.1, WP_055736184.1, WP_055737303.1, WP_055737642.1, WP_055737706.1, WP_038484260.1, WP_055737627.1, WP_038482360.1, WP_038480315.1

Subsystem: Methionine Metabolism